L-valine biosynthesis in Streptomyces sioyaensis

Class: Amino-acid biosynthesis. Proteins placed by automatic annotation (unreviewed entries).

Sub-pathway: L-valine from pyruvate
Step 1 of 4: acetolactate synthase (EC 2.2.1.6). Genes: ilvN (EST54_17180, A0A4Q1R2Y7), EST54_17185 (A0A4V1NPT0)
  2 pyruvate + H(+) = (2S)-2-acetolactate + CO2 [RHEA:25249]
Step 2 of 4: ketol-acid reductoisomerase (NADP(+)) (EC 1.1.1.86); ketol-acid reductoisomerase [NAD(P)(+)] (EC 1.1.1.383). Genes: ilvC (EST54_17175, A0A4Q1R1U7)
  (2R)-2,3-dihydroxy-3-methylbutanoate + NADP(+) = (2S)-2-acetolactate + NADPH + H(+) [RHEA:22068]
  (2R,3R)-2,3-dihydroxy-3-methylpentanoate + NADP(+) = (S)-2-ethyl-2-hydroxy-3-oxobutanoate + NADPH + H(+) [RHEA:13493]
Step 3 of 4: dihydroxy-acid dehydratase (EC 4.2.1.9). Genes: ilvD (EST54_17400, A0A4Q1R1R1)
  (2R,3R)-2,3-dihydroxy-3-methylpentanoate = (S)-3-methyl-2-oxopentanoate + H2O [RHEA:27694]
  (2R)-2,3-dihydroxy-3-methylbutanoate = 3-methyl-2-oxobutanoate + H2O [RHEA:24809]
Step 4 of 4: branched-chain-amino-acid transaminase (EC 2.6.1.42). Genes: EST54_17125 (A0A4Q1R2Y2)
  L-isoleucine + 2-oxoglutarate = (S)-3-methyl-2-oxopentanoate + L-glutamate [RHEA:24801]
  L-leucine + 2-oxoglutarate = 4-methyl-2-oxopentanoate + L-glutamate [RHEA:18321]
  L-valine + 2-oxoglutarate = 3-methyl-2-oxobutanoate + L-glutamate [RHEA:24813]
Step 4 of 4: branched-chain-amino-acid transaminase (EC 2.6.1.42). Genes: EST54_19080 (A0A4V1NPL9)
  L-valine + 2-oxoglutarate = 3-methyl-2-oxobutanoate + L-glutamate [RHEA:24813]
  L-leucine + 2-oxoglutarate = 4-methyl-2-oxopentanoate + L-glutamate [RHEA:18321]
  L-isoleucine + 2-oxoglutarate = (S)-3-methyl-2-oxopentanoate + L-glutamate [RHEA:24801]
